Organism: Zobellella taiwanensis. Proteins placed by automatic annotation (unreviewed entries).

Member: acyl phosphate:glycerol-3-phosphate acyltransferase (EC 2.3.1.275). Genes: plsY (C7I36_07545, A0A2P7R1Y9)
  an acyl phosphate + sn-glycerol 3-phosphate = a 1-acyl-sn-glycero-3-phosphate + phosphate [RHEA:34075]
Member: phosphate acyltransferase (EC 2.3.1.274). Genes: plsX (C7I36_01510, A0A2P7R9Z5)
  a fatty acyl-[ACP] + phosphate = an acyl phosphate + holo-[ACP] [RHEA:42292]

Pathway: phospholipid metabolism (lipid metabolism) in Zobellella taiwanensis.
